A KEGG organism pathway
Organism: Phasianus colchicus (Ring-necked pheasant) (Eukaryotes > Animals > Birds > Galliformes)
The steps and any description are KEGG's general ones. This genome's genes are matched to them by orthology.

Reaction sequence 1:
(1) L-Lysine => N6-(L-1,3-Dicarboxypropyl)-L-lysine. N6-(L-1,3-Dicarboxypropyl)-L-lysine + NADP+ + H2O <=> L-Lysine + 2-Oxoglutarate + NADPH + H+ (R00716, EC 1.5.1.8). Catalysed by alpha-aminoadipic semialdehyde synthase: AASS (116243788).
(2) N6-(L-1,3-Dicarboxypropyl)-L-lysine <=> L-2-Aminoadipate 6-semialdehyde. N6-(L-1,3-Dicarboxypropyl)-L-lysine + NAD+ + H2O <=> L-Glutamate + L-2-Aminoadipate 6-semialdehyde + NADH + H+ (R02313, EC 1.5.1.9). Catalysed by alpha-aminoadipic semialdehyde synthase: AASS.
(3) L-2-Aminoadipate 6-semialdehyde => L-2-Aminoadipate. L-2-Aminoadipate 6-semialdehyde + NAD+ + H2O <=> L-2-Aminoadipate + NADH + H+ (R03102, EC 1.2.1.31). Catalysed by aldehyde dehydrogenase family 7 member A1: ALDH7A1 (116226072). Alternatively: L-2-Aminoadipate 6-semialdehyde + NADP+ + H2O <=> L-2-Aminoadipate + NADPH + H+ (R03103, EC 1.2.1.31). Catalysed by aldehyde dehydrogenase family 7 member A1: ALDH7A1.
(4) L-2-Aminoadipate <=> 2-Oxoadipate. L-2-Aminoadipate + 2-Oxoglutarate <=> 2-Oxoadipate + L-Glutamate (R01939, EC 2.6.1.39). Catalysed by kynurenine/2-aminoadipate aminotransferase: AADAT (116242842).
(5) 2-Oxoadipate + Enzyme N6-(lipoyl)lysine => [Dihydrolipoyllysine-residue succinyltransferase] S-glutaryldihydrolipoyllysine. 2-Oxoadipate + Enzyme N6-(lipoyl)lysine <=> [Dihydrolipoyllysine-residue succinyltransferase] S-glutaryldihydrolipoyllysine + CO2 (R01940, EC 1.2.4.-). Catalysed by 2-oxoadipate dehydrogenase E1 component: DHTKD1 (116240325). Alternatively: 2-Oxoadipate + Thiamin diphosphate <=> 4-Carboxy-1-hydroxybutyryl-ThPP + CO2 (R13166, EC 1.2.4.-). Catalysed by 2-oxoadipate dehydrogenase E1 component: DHTKD1. Then: 4-Carboxy-1-hydroxybutyryl-ThPP + Enzyme N6-(lipoyl)lysine <=> [Dihydrolipoyllysine-residue succinyltransferase] S-glutaryldihydrolipoyllysine + Thiamin diphosphate (R13167, EC 1.2.4.-). Catalysed by 2-oxoadipate dehydrogenase E1 component: DHTKD1.
(6) [Dihydrolipoyllysine-residue succinyltransferase] S-glutaryldihydrolipoyllysine => Glutaryl-CoA. Glutaryl-CoA + Enzyme N6-(dihydrolipoyl)lysine <=> CoA + [Dihydrolipoyllysine-residue succinyltransferase] S-glutaryldihydrolipoyllysine (R02571, EC 2.3.1.61). Catalysed by 2-oxoglutarate dehydrogenase E2 component (dihydrolipoamide succinyltransferase): DLST (116229405).
Alternative to steps 5-6: 2-Oxoadipate => Glutaryl-CoA. 2-Oxoadipate + CoA + NAD+ <=> Glutaryl-CoA + CO2 + NADH + H+ (R01933, EC 1.2.1.-). Catalysed by dihydrolipoyl dehydrogenase: DLD (116233064); 2-oxoglutarate dehydrogenase E2 component (dihydrolipoamide succinyltransferase): DLST; 2-oxoadipate dehydrogenase E1 component: DHTKD1.
(7) New starting compound: Enzyme N6-(dihydrolipoyl)lysine => Enzyme N6-(lipoyl)lysine. Enzyme N6-(dihydrolipoyl)lysine + NAD+ <=> Enzyme N6-(lipoyl)lysine + NADH + H+ (R07618, EC 1.8.1.4). Catalysed by dihydrolipoyl dehydrogenase: DLD.
(8) From the product of step 6: Glutaryl-CoA => Crotonoyl-CoA. Glutaryl-CoA + Electron-transferring flavoprotein <=> Crotonoyl-CoA + Reduced electron-transferring flavoprotein + CO2 (R02488, EC 1.3.8.6). Catalysed by glutaryl-CoA dehydrogenase: GCDH (116243072).
(9) Crotonoyl-CoA => (S)-3-Hydroxybutanoyl-CoA. (S)-3-Hydroxybutanoyl-CoA <=> Crotonoyl-CoA + H2O (R03026, EC 4.2.1.17). Catalysed by enoyl-CoA hydratase: ECHS1 (116234776); enoyl-CoA hydratase / 3-hydroxyacyl-CoA dehydrogenase / 3,2-trans-enoyl-CoA isomerase: EHHADH (116231030); enoyl-CoA hydratase / long-chain 3-hydroxyacyl-CoA dehydrogenase: HADHA (116230687).
(10) (S)-3-Hydroxybutanoyl-CoA <=> Acetoacetyl-CoA. (S)-3-Hydroxybutanoyl-CoA + NAD+ <=> Acetoacetyl-CoA + NADH + H+ (R01975, EC 1.1.1.35). Catalysed by 3-hydroxyacyl-CoA dehydrogenase: HADH (116237980); enoyl-CoA hydratase / 3-hydroxyacyl-CoA dehydrogenase / 3,2-trans-enoyl-CoA isomerase: EHHADH.

Further reactions:
Acetoacetyl-CoA => Acetyl-CoA. 2 Acetyl-CoA <=> CoA + Acetoacetyl-CoA (R00238, EC 2.3.1.9). Catalysed by acetyl-CoA C-acetyltransferase: ACAT1 (116237198), ACAT2 (116241977).
L-Pipecolate => (S)-2,3,4,5-Tetrahydropyridine-2-carboxylate. L-Pipecolate + Oxygen <=> (S)-2,3,4,5-Tetrahydropyridine-2-carboxylate + Hydrogen peroxide (R02204, EC 1.5.3.7). Catalysed by sarcosine oxidase / L-pipecolate oxidase: PIPOX (116228047).
Protein lysine => Procollagen 5-hydroxy-L-lysine. Protein lysine + 2-Oxoglutarate + Oxygen <=> Procollagen 5-hydroxy-L-lysine + Succinate + CO2 (R03376, EC 1.14.11.4). Catalysed by procollagen-lysine,2-oxoglutarate 5-dioxygenase 1: PLOD1 (116242530); procollagen-lysine,2-oxoglutarate 5-dioxygenase 2: PLOD2 (116230876).
Procollagen 5-hydroxy-L-lysine => 5-(D-Galactosyloxy)-L-lysine-procollagen. UDP-alpha-D-galactose + Procollagen 5-hydroxy-L-lysine <=> UDP + 5-(D-Galactosyloxy)-L-lysine-procollagen (R03380, EC 2.4.1.50). Catalysed by collagen beta-1,O-galactosyltransferase: COLGALT2 (116230399), COLGALT1 (116238956).
L-Hydroxylysine => 5-Phosphooxy-L-lysine. GTP + L-Hydroxylysine <=> GDP + 5-Phosphooxy-L-lysine (R03378, EC 2.7.1.81). Catalysed by hydroxylysine kinase: HYKK (116244591).
5-Phosphooxy-L-lysine => L-2-Aminoadipate 6-semialdehyde. 5-Phosphooxy-L-lysine + H2O <=> L-2-Aminoadipate 6-semialdehyde + Ammonia + Orthophosphate (R10270, EC 4.2.3.134). Catalysed by 5-phosphonooxy-L-lysine phospho-lyase: PHYKPL (116232188).
Protein lysine => Protein N6-methyl-L-lysine. Protein lysine + S-Adenosyl-L-methionine <=> Protein N6-methyl-L-lysine + S-Adenosyl-L-homocysteine (R03875, EC 2.1.1.354, 2.1.1.355, 2.1.1.356, 2.1.1.357, 2.1.1.359, 2.1.1.360, 2.1.1.361, 2.1.1.364, 2.1.1.367, 2.1.1.370, 2.1.1.371, 2.1.1.60). Catalysed by [histone H3]-lysine9 N-methyltransferase (ecotropic virus integration site 1 protein): MECOM (116243427); [histone H3]-lysine4 N-trimethyltransferase ASH1L: ASH1L (116240863); [histone H3]-lysine4 N-trimethyltransferase MLL1: KMT2A (116233137); [histone H3]-lysine4 N-trimethyltransferase MLL2: KMT2D (116239278); [histone H3]-lysine4 N-trimethyltransferase MLL3: KMT2C (116238267); [histone H3]-lysine4 N-trimethyltransferase MLL5: KMT2E (116230863); [histone H3]-lysine9 N-trimethyltransferase SUV39H: SUV39H2 (116226677), SUV39H1 (116240919); [histone H3]-lysine9 N-trimethyltransferase EHMT: EHMT1 (116234163); [histone H3]-lysine4 N-trimethyltransferase SETD1: SETD1B (116228609); [histone H3]-lysine36 N-trimethyltransferase: SETD2 (116238217); [histone H3]-lysine36 N-dimethyltransferase NSD2: NSD2 (116225739); [histone H3]-lysine4 N-dimethyltransferase / [histone H3]-lysine27 N-dimethyltransferase: NSD3 (116234530); [histone H3]-lysine4/36 N-trimethyltransferase SMYD: SMYD1 (116225696), SMYD3 (116228771), SMYD2 (116230510); [histone H3]-lysine79 N-trimethyltransferase: DOT1L (116235866); [histone H4]-lysine20 N-methyltransferase SETD8: KMT5A (116228636); [histone H3]-lysine27 N-trimethyltransferase EZH2: EZH2 (116228276); [histone H3]-lysine4 N-methyltransferase: SETD7 (116226098); [histone H3]-lysine9 N-trimethyltransferase PRDM2: PRDM2 (116242576); [histone H3]-lysine36 N-dimethyltransferase SETMAR: 116236751; [histone H3]-lysine36 N-dimethyltransferase NSD1: NSD1 (116232071); [histone H3]-lysine27 N-trimethyltransferase EZH1: EZH1 (116233592); [histone H3]-lysine9 N-trimethyltransferase SETDB2: SETDB2 (116244100); calmodulin-lysine N-methyltransferase: CAMKMT (116229936); [histone H3]-lysine9 N-methyltransferase: PRDM16 (116242715).
Protein N6-methyl-L-lysine => Protein N6,N6-dimethyl-L-lysine. S-Adenosyl-L-methionine + Protein N6-methyl-L-lysine <=> S-Adenosyl-L-homocysteine + Protein N6,N6-dimethyl-L-lysine (R04866, EC 2.1.1.354, 2.1.1.355, 2.1.1.356, 2.1.1.357, 2.1.1.359, 2.1.1.360, 2.1.1.362, 2.1.1.370, 2.1.1.371, 2.1.1.60). Catalysed by [histone H3]-lysine4 N-trimethyltransferase ASH1L: ASH1L; [histone H3]-lysine4 N-trimethyltransferase MLL1: KMT2A; [histone H3]-lysine4 N-trimethyltransferase MLL2: KMT2D; [histone H3]-lysine4 N-trimethyltransferase MLL3: KMT2C; [histone H3]-lysine4 N-trimethyltransferase MLL5: KMT2E; [histone H3]-lysine9 N-trimethyltransferase SUV39H: SUV39H2, SUV39H1; [histone H3]-lysine9 N-trimethyltransferase EHMT: EHMT1; [histone H3]-lysine4 N-trimethyltransferase SETD1: SETD1B; [histone H3]-lysine36 N-trimethyltransferase: SETD2; [histone H3]-lysine36 N-dimethyltransferase NSD2: NSD2; [histone H3]-lysine4 N-dimethyltransferase / [histone H3]-lysine27 N-dimethyltransferase: NSD3; [histone H3]-lysine4/36 N-trimethyltransferase SMYD: SMYD1, SMYD3, SMYD2; [histone H3]-lysine79 N-trimethyltransferase: DOT1L; [histone H4]-N-methyl-L-lysine20 N-methyltransferase: KMT5B (116238984), KMT5C (116239624); [histone H3]-lysine27 N-trimethyltransferase EZH2: EZH2; [histone H3]-lysine9 N-trimethyltransferase PRDM2: PRDM2; [histone H3]-lysine36 N-dimethyltransferase SETMAR: 116236751; [histone H3]-lysine36 N-dimethyltransferase NSD1: NSD1; [histone H3]-lysine27 N-trimethyltransferase EZH1: EZH1; [histone H3]-lysine9 N-trimethyltransferase SETDB2: SETDB2; calmodulin-lysine N-methyltransferase: CAMKMT.
Protein N6,N6-dimethyl-L-lysine => Protein N6,N6,N6-trimethyl-L-lysine. S-Adenosyl-L-methionine + Protein N6,N6-dimethyl-L-lysine <=> S-Adenosyl-L-homocysteine + Protein N6,N6,N6-trimethyl-L-lysine (R04867, EC 2.1.1.354, 2.1.1.355, 2.1.1.356, 2.1.1.359, 2.1.1.360, 2.1.1.366, 2.1.1.60). Catalysed by [histone H3]-lysine4 N-trimethyltransferase ASH1L: ASH1L; [histone H3]-lysine4 N-trimethyltransferase MLL1: KMT2A; [histone H3]-lysine4 N-trimethyltransferase MLL2: KMT2D; [histone H3]-lysine4 N-trimethyltransferase MLL3: KMT2C; [histone H3]-lysine4 N-trimethyltransferase MLL5: KMT2E; [histone H3]-lysine9 N-trimethyltransferase SUV39H: SUV39H2, SUV39H1; [histone H3]-lysine9 N-trimethyltransferase EHMT: EHMT1; [histone H3]-N6,N6-dimethyl-lysine9 N-methyltransferase: SETDB1 (116238423); [histone H3]-lysine4 N-trimethyltransferase SETD1: SETD1B; [histone H3]-lysine36 N-trimethyltransferase: SETD2; [histone H3]-lysine36 N-dimethyltransferase NSD2: NSD2; [histone H3]-lysine4 N-dimethyltransferase / [histone H3]-lysine27 N-dimethyltransferase: NSD3; [histone H3]-lysine4/36 N-trimethyltransferase SMYD: SMYD1, SMYD3, SMYD2; [histone H3]-lysine79 N-trimethyltransferase: DOT1L; [histone H3]-lysine27 N-trimethyltransferase EZH2: EZH2; [histone H3]-lysine9 N-trimethyltransferase PRDM2: PRDM2; [histone H3]-lysine36 N-dimethyltransferase NSD1: NSD1; [histone H3]-lysine27 N-trimethyltransferase EZH1: EZH1; [histone H3]-lysine9 N-trimethyltransferase SETDB2: SETDB2; calmodulin-lysine N-methyltransferase: CAMKMT.
N6,N6,N6-Trimethyl-L-lysine => (3S)-3-Hydroxy-N6,N6,N6-trimethyl-L-lysine. N6,N6,N6-Trimethyl-L-lysine + 2-Oxoglutarate + Oxygen <=> (3S)-3-Hydroxy-N6,N6,N6-trimethyl-L-lysine + Succinate + CO2 (R03451, EC 1.14.11.8). Catalysed by trimethyllysine dioxygenase: TMLHE (116229710).
4-Trimethylammoniobutanal => 4-Trimethylammoniobutanoate. 4-Trimethylammoniobutanal + NAD+ + H2O <=> 4-Trimethylammoniobutanoate + NADH + H+ (R03283, EC 1.2.1.3, 1.2.1.47). Catalysed by aldehyde dehydrogenase (NAD+): ALDH3A2 (116227997), ALDH2 (116228584); aldehyde dehydrogenase family 9 member A1: ALDH9A1 (116230466); aldehyde dehydrogenase family 7 member A1: ALDH7A1.
4-Trimethylammoniobutanoate => Carnitine. 4-Trimethylammoniobutanoate + 2-Oxoglutarate + Oxygen <=> Carnitine + Succinate + CO2 (R02397, EC 1.14.11.1). Catalysed by gamma-butyrobetaine dioxygenase: BBOX1 (116237834).

This pathway is Lysine degradation - Phasianus colchicus (Ring-necked pheasant).
KEGG pathway pcoc00310
Class: Metabolism > Amino acid metabolism

Modules complete in this genome:
Lysine degradation, lysine => saccharopine => acetoacetyl-CoA (M00032)
